Glyoxylate and dicarboxylate metabolism - Mycoplasma haemofelis Langford 1
KEGG pathway mha00630
Organism: Mycoplasma haemofelis Langford 1 (Prokaryotes > Bacteria > Mycoplasmatota > Mycoplasma)
Projected from a reference pathway through KEGG orthologs, so not all of it need apply to this organism.
Only part of this genome's gene assignments is listed here.
Class: Metabolism > Carbohydrate metabolism

## Reactions
Glycine => L-Serine. 5,10-Methylenetetrahydrofolate + Glycine + H2O <=> Tetrahydrofolate + L-Serine (R00945, EC 2.1.2.1). Catalysed by glycine hydroxymethyltransferase: glyA (HF1_00920).
